Carnitine biosynthesis in Exserohilum turcica Et28A

Class: Amine and polyamine biosynthesis. Proteins placed by automatic annotation (unreviewed entries).

Member: trimethyllysine dioxygenase (EC 1.14.11.8). Genes: SETTUDRAFT_180821 (R0JMR7)
  N(6),N(6),N(6)-trimethyl-L-lysine + 2-oxoglutarate + O2 = (3S)-3-hydroxy-N(6),N(6),N(6)-trimethyl-L-lysine + succinate + CO2 [RHEA:14181]
